Vitamin B6 metabolism - Bombilactobacillus bombi
KEGG pathway lbm00750
Organism: Bombilactobacillus bombi (Prokaryotes > Bacteria > Bacilli > Bombilactobacillus)
Derived from the reference map by orthology, which does not show that the pathway is active here.
Only part of this genome's gene assignments is listed here.
Class: Metabolism > Metabolism of cofactors and vitamins

Reactions
Pyridoxal => Pyridoxal phosphate. ATP + Pyridoxal <=> ADP + Pyridoxal phosphate (R00174, EC 2.7.1.35). Catalysed by pyridoxine kinase: DS830_00090.
Pyridoxine => Pyridoxine phosphate. ATP + Pyridoxine <=> ADP + Pyridoxine phosphate (R01909, EC 2.7.1.35). Catalysed by pyridoxine kinase: DS830_00090.
Pyridoxamine => Pyridoxamine phosphate. ATP + Pyridoxamine <=> ADP + Pyridoxamine phosphate (R02493, EC 2.7.1.35). Catalysed by pyridoxine kinase: DS830_00090.
